L-arginine degradation via ADI pathway in Pseudomonas jessenii

Class: Amino-acid degradation. Proteins placed by automatic annotation (unreviewed entries).

Sub-pathway: carbamoyl phosphate from L-arginine
Step 1 of 2: arginine deiminase (EC 3.5.3.6). Genes: arcA (SAMN04490187_5869, A0A231GLF7), arcA (FHG55_10170, A0A5C4L0B2)
  L-arginine + H2O = L-citrulline + NH4(+) [RHEA:19597]
